Mucilaginibacter rubeus P2

Carbohydrate-active enzymes of this genome, by CAZy family (locus or protein name [GenBank protein]).
Taxonomy ID: 2027860
Lineage: cellular organisms; Bacteria; Pseudomonadati; FCB group; Bacteroidota/Chlorobiota group; Bacteroidota; Sphingobacteriia; Sphingobacteriales; Sphingobacteriaceae; Mucilaginibacter
Glycoside Hydrolases (GH) in 233 proteins; GlycosylTransferases (GT) in 93 proteins; Polysaccharide Lyases (PL) in 8 proteins; Carbohydrate Esterases (CE) in 18 proteins; Carbohydrate-Binding Modules (CBM) in 32 proteins

GH1 (1): J3L19_16240 [QTE47046.1]
GH2 (16): J3L19_24510 [QTE42075.1]; J3L19_08090 [QTE45302.1]; J3L19_24465 [QTE42066.1]; J3L19_25055 [QTE42173.1]; J3L19_19625 [QTE41160.1]; J3L19_09690 [QTE45600.1]; J3L19_26435 [QTE42431.1]; J3L19_10340 [QTE45718.1]; J3L19_05655 [QTE44856.1]; J3L19_20740 [QTE41371.1]; J3L19_09745 [QTE45608.1]; J3L19_09625 [QTE45590.1]; J3L19_06530 [QTE45015.1]; J3L19_15380 [QTE46679.1]; J3L19_09890 [QTE45635.1]; J3L19_23510 [QTE41893.1]
GH2+CBM32 (1): J3L19_19985 [QTE41225.1]
GH2+CBM57+CBM97 (1): J3L19_09610 [QTE45588.1]
GH3 (8): J3L19_02895 [QTE44338.1]; J3L19_10305 (BglX) [QTE45711.1]; J3L19_20765 [QTE47093.1]; J3L19_02900 [QTE44339.1]; J3L19_22870 [QTE41771.1]; J3L19_25060 [QTE47136.1]; J3L19_09360 [QTE45538.1]; J3L19_06095 [QTE44937.1]
GH5 (6): J3L19_17930 [QTE40844.1]; J3L19_07500 [QTE45194.1]; J3L19_25065 (fragment) [QTE42174.1]; J3L19_08070 [QTE45299.1]; J3L19_25030 [QTE47135.1]; J3L19_25005 [QTE42164.1]
GH5+CBM6 (1): J3L19_00835 [QTE43960.1]
GH8 (1): J3L19_10350 [QTE45720.1]
GH9 (3): J3L19_16020 [QTE46802.1]; J3L19_14365 [QTE46483.1]; J3L19_15830 [QTE46764.1]
GH10 (2): J3L19_19490 [QTE41136.1]; J3L19_27350 [QTE42606.1]
GH13 (5): J3L19_10200 [QTE47005.1]; J3L19_10185 [QTE45690.1]; J3L19_03625 [QTE44476.1]; J3L19_02635 [QTE46932.1]; J3L19_33305 [QTE43740.1]
GH15 (1): J3L19_17145 [QTE40699.1]
GH16 (4): J3L19_29680 [QTE43046.1]; J3L19_24515 [QTE42076.1]; J3L19_13185 [QTE46260.1]; J3L19_22180 [QTE41639.1]
GH16+CBM92 (1): J3L19_01040 [QTE44000.1]
GH18 (1): J3L19_07035 [QTE45110.1]
GH18+CBM92 (1): J3L19_05585 [QTE44843.1]
GH18+CE4+GT2 (1): J3L19_08775 [QTE45428.1]
GH19 (2): J3L19_13545 [QTE46328.1]; J3L19_06605 [QTE45030.1]
GH20 (10): J3L19_20095 [QTE41246.1]; J3L19_14380 [QTE46486.1]; J3L19_17415 [QTE40751.1]; J3L19_14355 [QTE46481.1]; J3L19_20735 [QTE41370.1]; J3L19_31025 [QTE43301.1]; J3L19_31225 [QTE43340.1]; J3L19_16985 [QTE40669.1]; J3L19_09355 [QTE45537.1]; J3L19_09310 [QTE45528.1]
GH23+CBM50 (1): J3L19_06440 [QTE44999.1]
GH25 (1): J3L19_12195 [QTE46071.1]
GH26 (3): J3L19_18715 [QTE40991.1]; J3L19_26880 [QTE42517.1]; J3L19_17935 [QTE40845.1]
GH26+GH26 (1): J3L19_15430 [QTE46687.1]
GH27 (3): J3L19_09965 [QTE45647.1]; J3L19_27950 [QTE42715.1]; J3L19_26800 [QTE42502.1]
GH28 (4): J3L19_26255 [QTE42396.1]; J3L19_08125 [QTE45307.1]; J3L19_15375 [QTE46678.1]; J3L19_09565 [QTE45579.1]
GH29 (16): J3L19_25050 [QTE42172.1]; J3L19_20730 [QTE41369.1]; J3L19_24470 [QTE42067.1]; J3L19_05725 [QTE46954.1]; J3L19_25450 [QTE42247.1]; J3L19_26700 [QTE42482.1]; J3L19_12775 [QTE46183.1]; J3L19_23625 [QTE47117.1]; J3L19_26685 [QTE42479.1]; J3L19_24520 [QTE42077.1]; J3L19_14150 [QTE46441.1]; J3L19_20745 [QTE41372.1]; J3L19_19370 [QTE41116.1]; J3L19_23450 [QTE41882.1]; J3L19_23620 [QTE41913.1]; J3L19_25080 [QTE42177.1]
GH30 (5): J3L19_31705 [QTE43434.1]; J3L19_25725 [QTE42298.1]; J3L19_09885 [QTE45634.1]; J3L19_00840 [QTE43961.1]; J3L19_19615 [QTE47083.1]
GH30+CBM92 (1): J3L19_01045 [QTE44001.1]
GH31 (4): J3L19_15410 [QTE46683.1]; J3L19_03680 [QTE44482.1]; J3L19_07615 [QTE45214.1]; J3L19_10210 [QTE45694.1]
GH32 (1): J3L19_29675 [QTE43045.1]
GH33 (1): J3L19_09705 [QTE45602.1]
GH35 (6): J3L19_16580 [QTE46906.1]; J3L19_09895 [QTE45636.1]; J3L19_05705 [QTE44864.1]; J3L19_10875 [QTE45821.1]; J3L19_23505 [QTE41892.1]; J3L19_02640 [QTE44293.1]
GH36 (5): J3L19_12765 [QTE46181.1]; J3L19_19860 [QTE41201.1]; J3L19_13940 [QTE46403.1]; J3L19_08460 [QTE46986.1]; J3L19_23695 [QTE41927.1]
GH37 (1): J3L19_16775 (TreF) [QTE40631.1]
GH39 (2): J3L19_25010 [QTE42165.1]; J3L19_12620 [QTE46152.1]
GH42 (1): J3L19_28440 [QTE42807.1]
GH43 (15): J3L19_27915 [QTE42710.1]; J3L19_08150 [QTE45312.1]; J3L19_08065 [QTE45298.1]; J3L19_09985 [QTE45651.1]; J3L19_10665 [QTE45782.1]; J3L19_28445 [QTE42808.1]; J3L19_05695 [QTE44862.1]; J3L19_32480 [QTE47188.1]; J3L19_23515 [QTE41894.1]; J3L19_12675 [QTE46163.1]; J3L19_25105 [QTE47137.1]; J3L19_27920 [QTE42711.1]; J3L19_31015 [QTE43299.1]; J3L19_09815 [QTE45621.1]; J3L19_09675 [QTE46995.1]
GH43+CBM6 (1): J3L19_19485 [QTE41135.1]
GH43+CBM91 (4): J3L19_32995 [QTE43684.1]; J3L19_19495 [QTE47081.1]; J3L19_32465 [QTE43583.1]; J3L19_17710 [QTE40806.1]
GH43+CBM91+CBM6 (1): J3L19_32475 [QTE43585.1]
GH43+GH43 (1): J3L19_09825 [QTE45623.1]
GH51 (4): J3L19_19500 [QTE41137.1]; J3L19_27925 [QTE47157.1]; J3L19_20910 [QTE41403.1]; J3L19_09820 [QTE45622.1]
GH53 (1): J3L19_05640 [QTE44853.1]
GH65 (2): J3L19_10195 [QTE45692.1]; J3L19_16770 [QTE47051.1]
GH67 (1): J3L19_05690 [QTE46953.1]
GH73 (1): J3L19_00900 [QTE43973.1]
GH73+CBM50 (1): J3L19_00895 [QTE43972.1]
GH76 (3): J3L19_23305 [QTE41854.1]; J3L19_23310 [QTE41855.1]; J3L19_13045 [QTE46233.1]
GH77 (1): J3L19_24620 [QTE47128.1]
GH78 (8): J3L19_09345 [QTE45535.1]; J3L19_23420 [QTE41877.1]; J3L19_09695 [QTE45601.1]; J3L19_19805 [QTE41190.1]; J3L19_09740 [QTE45607.1]; J3L19_25220 [QTE42203.1]; J3L19_25890 [QTE42330.1]; J3L19_09615 [QTE45589.1]
GH88 (2): J3L19_32965 [QTE47191.1]; J3L19_14855 [QTE46578.1]
GH89 (4): J3L19_23615 [QTE41912.1]; J3L19_29690 [QTE43048.1]; J3L19_10870 [QTE45820.1]; J3L19_09805 [QTE47000.1]
GH92 (10): J3L19_10885 [QTE45823.1]; J3L19_20050 [QTE47090.1]; J3L19_09365 [QTE45539.1]; J3L19_14675 [QTE46542.1]; J3L19_05345 [QTE44797.1]; J3L19_19990 [QTE41226.1]; J3L19_20950 [QTE41410.1]; J3L19_12985 [QTE46224.1]; J3L19_08350 [QTE45346.1]; J3L19_20725 [QTE41368.1]
GH95 (4): J3L19_09605 [QTE45587.1]; J3L19_32485 [QTE47189.1]; J3L19_23445 [QTE41881.1]; J3L19_12770 [QTE46182.1]
GH97 (5): J3L19_30315 [QTE43170.1]; J3L19_25085 [QTE42178.1]; J3L19_31580 [QTE43410.1]; J3L19_08130 [QTE45308.1]; J3L19_32970 [QTE47192.1]
GH105 (3): J3L19_17705 [QTE40805.1]; J3L19_09575 [QTE45581.1]; J3L19_15405 [QTE46682.1]
GH106 (2): J3L19_15360 [QTE46675.1]; J3L19_09750 [QTE45609.1]
GH109 (1): J3L19_14220 [QTE46455.1]
GH115 (1): J3L19_23610 [QTE41911.1]
GH117 (1): J3L19_15395 [QTE47041.1]
GH123 (1): J3L19_23670 [QTE41922.1]
GH125 (1): J3L19_07130 [QTE45128.1]
GH127 (3): J3L19_09755 [QTE45610.1]; J3L19_09915 [QTE47002.1]; J3L19_15330 [QTE46669.1]
GH130 (4): J3L19_08910 [QTE45451.1]; J3L19_16780 [QTE40632.1]; J3L19_15295 [QTE46662.1]; J3L19_26890 [QTE42519.1]
GH136 (1): J3L19_24505 [QTE42074.1]
GH137 (1): J3L19_09620 [QTE46993.1]
GH138 (1): J3L19_09600 [QTE45586.1]
GH139 (1): J3L19_09760 [QTE45611.1]
GH140 (1): J3L19_09670 [QTE45598.1]
GH141 (1): J3L19_09720 [QTE45604.1]
GH142 (1): J3L19_09595 [QTE45585.1]
GH143 (1): J3L19_09680 [QTE45599.1]
GH144 (2): J3L19_07930 [QTE45274.1]; J3L19_07935 [QTE45275.1]
GH146 (4): J3L19_32990 [QTE43683.1]; J3L19_25000 [QTE47134.1]; J3L19_09920 [QTE47003.1]; J3L19_02525 (fragment) [QTE46930.1]
GH154 (1): J3L19_23520 [QTE41895.1]
GH158 (1): J3L19_15440 (fragment) [QTE46689.1]
GH159 (1): J3L19_08080 [QTE46980.1]
GH171 (1): J3L19_26515 [QTE42447.1]
GH172 (1): J3L19_06165 [QTE44946.1]
GHnc (1): J3L19_20845 [QTE41391.1]
GT1 (1): J3L19_06285 [QTE44970.1]
GT2 (30): J3L19_01775 [QTE44137.1]; J3L19_15075 [QTE47038.1]; J3L19_06230 [QTE44959.1]; J3L19_14800 [QTE46567.1]; J3L19_27430 [QTE42622.1]; J3L19_27880 [QTE42705.1]; J3L19_17340 [QTE40736.1]; J3L19_14780 [QTE46563.1]; J3L19_06870 [QTE45079.1]; J3L19_07000 [QTE46965.1]; J3L19_06795 [QTE45065.1]; J3L19_19775 [QTE41185.1]; J3L19_15435 [QTE46688.1]; J3L19_15085 [QTE46622.1]; J3L19_17530 [QTE40774.1]; J3L19_17335 [QTE40735.1]; J3L19_00615 [QTE46915.1]; J3L19_06860 [QTE45077.1]; J3L19_17190 [QTE40708.1]; J3L19_15110 [QTE46627.1]; J3L19_24270 [QTE42029.1]; J3L19_06915 [QTE45088.1]; J3L19_06890 [QTE45083.1]; J3L19_27715 [QTE42672.1]; J3L19_21220 [QTE47101.1]; J3L19_19795 [QTE47089.1]; J3L19_22320 [QTE41666.1]; J3L19_07485 [QTE45191.1]; J3L19_25580 [QTE42272.1]; J3L19_06840 [QTE45073.1]
GT4 (29): J3L19_14770 [QTE46561.1]; J3L19_21265 [QTE41466.1]; J3L19_27710 [QTE42671.1]; J3L19_21280 [QTE41469.1]; J3L19_06975 [QTE45100.1]; J3L19_08995 [QTE45467.1]; J3L19_15115 [QTE46628.1]; J3L19_19790 [QTE41188.1]; J3L19_27285 [QTE42594.1]; J3L19_21225 [QTE41458.1]; J3L19_27415 [QTE42619.1]; J3L19_09000 [QTE45468.1]; J3L19_29710 [QTE43052.1]; J3L19_14795 [QTE46566.1]; J3L19_06895 [QTE45084.1]; J3L19_06810 [QTE45068.1]; J3L19_02670 [QTE44298.1]; J3L19_14720 [QTE46551.1]; J3L19_24890 [QTE42145.1]; J3L19_14725 [QTE46552.1]; J3L19_31105 (BshA) [QTE43317.1]; J3L19_19770 [QTE41184.1]; J3L19_21250 [QTE41463.1]; J3L19_14775 [QTE46562.1]; J3L19_03935 [QTE44529.1]; J3L19_14255 [QTE46462.1]; J3L19_06225 [QTE44958.1]; J3L19_24835 [QTE42134.1]; J3L19_06830 [QTE45071.1]
GT5 (2): J3L19_03700 [QTE44486.1]; J3L19_32255 [QTE43542.1]
GT9 (3): J3L19_22715 [QTE41741.1]; J3L19_27705 [QTE42670.1]; J3L19_27720 [QTE42673.1]
GT19 (1): J3L19_00235 (LpxB) [QTE43846.1]
GT20 (1): J3L19_17135 [QTE40697.1]
GT26 (2): J3L19_24865 [QTE42140.1]; J3L19_27365 [QTE42609.1]
GT28 (1): J3L19_07100 (MurG) [QTE45122.1]
GT30 (1): J3L19_27860 [QTE42701.1]
GT35 (3): J3L19_18885 (GlgP) [QTE41024.1]; J3L19_05745 (fragment) [QTE44871.1]; J3L19_33375 (GlgP) [QTE43753.1]
GT51 (5): J3L19_30270 [QTE43161.1]; J3L19_20965 [QTE41413.1]; J3L19_01050 [QTE44002.1]; J3L19_15070 (PbpC) [QTE46620.1]; J3L19_27235 (MtgA) [QTE47151.1]
GT119 (2): J3L19_07095 [QTE45121.1]; J3L19_28050 (RodA) [QTE42735.1]
GTnc (11): J3L19_14585 [QTE46524.1]; J3L19_06885 [QTE45082.1]; J3L19_15080 [QTE46621.1]; J3L19_06825 [QTE45070.1]; J3L19_22760 [QTE41750.1]; J3L19_05845 [QTE44891.1]; J3L19_00595 [QTE43915.1]; J3L19_06820 [QTE46964.1]; J3L19_19780 [QTE41186.1]; J3L19_05840 [QTE44890.1]; J3L19_05885 (fragment) [QTE44899.1]
PL1 (2): J3L19_21170 [QTE41450.1]; J3L19_09660 [QTE45597.1]
PL9 (2): J3L19_23640 [QTE41916.1]; J3L19_23635 [QTE41915.1]
PL22 (1): J3L19_15355 [QTE46674.1]
PL38 (1): J3L19_05590 [QTE44844.1]
PL40 (1): J3L19_33000 [QTE43685.1]
PL42 (1): J3L19_23525 [QTE41896.1]
CE2 (1): J3L19_12500 [QTE46128.1]
CE4 (2): J3L19_31065 [QTE43309.1]; J3L19_01690 [QTE44122.1]
CE6 (1): J3L19_19460 [QTE47080.1]
CE8 (1): J3L19_09570 [QTE45580.1]
CE9 (1): J3L19_28965 (NagA) [QTE42907.1]
CE11 (1): J3L19_00745 [QTE43942.1]
CE12 (4): J3L19_15390 [QTE47040.1]; J3L19_17715 [QTE47061.1]; J3L19_15350 [QTE46673.1]; J3L19_15385 [QTE46680.1]
CE14 (1): J3L19_26560 (Bshb1) [QTE42455.1]
CE19 (1): J3L19_09710 [QTE46998.1]
CE20 (3): J3L19_09765 [QTE45612.1]; J3L19_05665 [QTE44858.1]; J3L19_25980 [QTE42346.1]
CEnc (1): J3L19_08545 [QTE45384.1]
CBM6 (1): J3L19_12825 [QTE46193.1]
CBM13 (2): J3L19_09880 [QTE45633.1]; J3L19_24990 [QTE42162.1]
CBM13+GHnc (1): J3L19_20045 [QTE41237.1]
CBM48+CBM48+CBM48+CBM48 (1): J3L19_10075 [QTE45669.1]
CBM48+GH13 (2): J3L19_27910 [QTE42709.1]; J3L19_10220 (GlgB) [QTE45696.1]
CBM50 (1): J3L19_12470 [QTE46122.1]
CBM108 (2): J3L19_32470 [QTE43584.1]; J3L19_13820 [QTE46380.1]
CBM108+CBM3+CBM3 (1): J3L19_08120 [QTE45306.1]
CBMnc (2): J3L19_30855 [QTE43271.1]; J3L19_26390 [QTE42422.1]
CBMnc+GH78 (2): J3L19_19960 [QTE41220.1]; J3L19_32125 [QTE43516.1]